Inositol phosphate metabolism in Strongylocentrotus purpuratus
Subsystem of Path2Models BMID000000141635, a genome-scale metabolic model of Strongylocentrotus purpuratus. It holds 33 reactions and 38 genes.
The model assigns no subsystems; reactions are grouped by the KEGG pathway of their KEGG reaction, so a group may be only a fragment of its pathway. Arrows are two-way because the pipeline did not curate directions.

1. D-glyceraldehyde-3-phosphate aldose-ketose-isomerase, EC 5.3.1.1
   glycerone phosphate <=> D-glyceraldehyde 3-phosphate  (intracellular)
   Genes: LOC548616

2. myo-Inositol:oxygen oxidoreductase, EC 1.13.99.1
   H(+) + H2O + D-glucopyranuronate <=> myo-inositol + dioxygen  (intracellular)
   Genes: miox

3. 1D-myo-Inositol 4-phosphate phosphohydrolase, EC 3.1.3.25
   H2O + 1D-myo-inositol 4-phosphate(2-) <=> myo-inositol + phosphate  (intracellular)
   Genes: LOC100891888 or bpnt2

4. 1D-myo-Inositol 3-phosphate phosphohydrolase, EC 3.1.3.25
   H2O + 1D-myo-inositol 3-phosphate(2-) <=> myo-inositol + phosphate  (intracellular)
   Genes: LOC100891888 or bpnt2

5. 1D-myo-Inositol 1-phosphate phosphohydrolase, EC 3.1.3.25
   H2O + 1D-myo-inositol 1-phosphate(2-) <=> myo-inositol + phosphate  (intracellular)
   Genes: LOC100891888 or bpnt2

6. CDP-diacylglycerol:myo-inositol 3-phosphatidyltransferase, EC 2.7.8.11
   H(+) + CMP + a 1-phosphatidyl-1D-myo-inositol <=> myo-inositol + a CDP-diacylglycerol  (intracellular)
   Genes: cdipt

7. Phosphatidylinositol-3,4,5-trisphosphate 3-phosphohydrolase, EC 3.1.3.67, 3.1.3.86
   H2O + 1-phosphatidyl-1D-myo-inositol 3,4,5-trisphosphate <=> 1-phosphatidyl-1D-myo-inositol 3,4-bisphosphate + phosphate  (intracellular)
   Genes: LOC590938 or LOC584901

8. ATP:1-phosphatidyl-1D-myo-inositol-5-phosphate 4-phosphotransferase, EC 2.7.1.149
   H(+) + 1-phosphatidyl-1D-myo-inositol 3,4-bisphosphate + ADP <=> ATP + 1-phosphatidyl-1D-myo-inositol 5-phosphate(3-)  (intracellular)
   Genes: LOC580595

9. ATP:1-phosphatidyl-1D-myo-inositol 3-phosphotransferase, EC 2.7.1.137
   H(+) + 1-phosphatidyl-1D-myo-inositol 5-phosphate(3-) + ADP <=> ATP + a 1-phosphatidyl-1D-myo-inositol  (intracellular)
   Genes: pik3c3 or LOC588766

10. ATP:1-Phosphatidyl-1D-myo-inositol 4-phosphotransferase, EC 2.7.1.67
   H(+) + 1-phosphatidyl-1D-myo-inositol 4-phosphate + ADP <=> ATP + a 1-phosphatidyl-1D-myo-inositol  (intracellular)
   Genes: pi4kb or LOC576348 or LOC590935

11. 1-Phosphatidyl-1D-myo-inositol 3-phosphate 3-phosphohydrolase, EC 3.1.3.-, 3.1.3.64
   H2O + 1-phosphatidyl-1D-myo-inositol 5-phosphate(3-) <=> a 1-phosphatidyl-1D-myo-inositol + phosphate  (intracellular)
   Genes: pik3c3

12. ATP:1-phosphatidyl-1D-myo-inositol-3-phosphate 5-phosphotransferase, EC 2.7.1.150
   H(+) + ADP + 1-phosphatidyl-1D-myo-inositol 3,5-bisphosphate <=> ATP + 1-phosphatidyl-1D-myo-inositol 5-phosphate(3-)  (intracellular)
   Genes: LOC589299 or LOC579692

13. 1-phosphatidyl-1D-myo-inositol-3,4-bisphosphate 4-phosphohydrolase, EC 3.1.3.66, 3.1.3.78
   H2O + 1-phosphatidyl-1D-myo-inositol 3,4-bisphosphate <=> 1-phosphatidyl-1D-myo-inositol 5-phosphate(3-) + phosphate  (intracellular)
   Genes: LOC579262

14. Phosphatidyl-myo-inositol-4,5-bisphosphate 4-phosphohydrolase, EC 3.1.3.36, 3.1.3.64
   H2O + 1-phosphatidyl-1D-myo-inositol 3,4-bisphosphate <=> 1-phosphatidyl-1D-myo-inositol 4-phosphate + phosphate  (intracellular)
   Genes: synj1 or LOC592337 or LOC592451 or pip5kl1 or LOC579944

15. ATP:1-phosphatidyl-1D-myo-inositol-4-phosphate 5-phosphotransferase, EC 2.7.1.154, 2.7.1.68
   H(+) + 1-phosphatidyl-1D-myo-inositol 3,4-bisphosphate + ADP <=> 1-phosphatidyl-1D-myo-inositol 4-phosphate + ATP  (intracellular)
   Genes: pip5kl1 or LOC579944 or LOC586734 or synj1 or LOC592337 or LOC592451 or LOC588766

16. 1-Phosphatidyl-1D-myo-inositol-4,5-bisphosphate inositoltrisphosphohydrolase, EC 3.1.4.11
   H2O + 1-phosphatidyl-1D-myo-inositol 3,4-bisphosphate <=> H(+) + 1D-myo-inositol 1,4,5-trisphosphate + 1,2-diacyl-sn-glycerol  (intracellular)
   Genes: LOC100888919 or plcd or LOC579102 or plcb4

17. ATP:1D-myo-inositol-1,4,5-trisphosphate 6-phosphotransferase, EC 2.7.1.151
   H(+) + 1D-myo-inositol 1,4,5,6-tetrakisphosphate(8-) + ADP <=> 1D-myo-inositol 1,4,5-trisphosphate + ATP  (intracellular)
   Genes: ipmk

18. D-myo-Inositol 1,3,4,5-tetrakisphosphate 3-phosphohydrolase, EC 3.1.3.62
   H2O + 1D-myo-inositol 1,3,4,5-tetrakisphosphate(8-) <=> 1D-myo-inositol 1,4,5-trisphosphate + phosphate  (intracellular)
   Genes: LOC100891283

19. ATP:1D-myo-inositol-1,4,5-trisphosphate 3-phosphotransferase, EC 2.7.1.127
   H(+) + 1D-myo-inositol 1,3,4,5-tetrakisphosphate(8-) + ADP <=> 1D-myo-inositol 1,4,5-trisphosphate + ATP  (intracellular)
   Genes: LOC590949

20. D-myo-Inositol-1,4,5-trisphosphate 5-phosphohydrolase, EC 3.1.3.56
   H2O + 1D-myo-inositol 1,4,5-trisphosphate <=> 1D-myo-inositol 1,4-bisphosphate(4-) + phosphate  (intracellular)
   Genes: LOC575498 or inpp5a

21. D-myo-Inositol-1,4-bisphosphate 1-phosphohydrolase, EC 3.1.3.57
   1D-myo-inositol 1,4-bisphosphate(4-) + H2O <=> 1D-myo-inositol 4-phosphate(2-) + phosphate  (intracellular)
   Genes: inpp1

22. ATP:1-phosphatidyl-1D-myo-inositol-4,5-bisphosphate 3-phosphotransferase, EC 2.7.1.153
   H(+) + ADP + 1-phosphatidyl-1D-myo-inositol 3,4,5-trisphosphate <=> 1-phosphatidyl-1D-myo-inositol 3,4-bisphosphate + ATP  (intracellular)
   Genes: pik3ca or LOC588097 or pik3ca or LOC588766

23. D-myo-Inositol 1,3,4,5-tetrakisphosphate 5-phosphohydrolase, EC 3.1.3.56
   H2O + 1D-myo-inositol 1,3,4,5-tetrakisphosphate(8-) <=> 1D-myo-inositol 1,3,4-trisphosphate(6-) + phosphate  (intracellular)
   Genes: LOC575498 or inpp5a

24. ATP:1D-myo-inositol-1,3,4-trisphosphate 5-phosphotransferase, EC 2.7.1.134, 2.7.1.159
   H(+) + 1D-myo-inositol 1,3,4,5-tetrakisphosphate(8-) + ADP <=> ATP + 1D-myo-inositol 1,3,4-trisphosphate(6-)  (intracellular)
   Genes: itpk1

25. ATP:1D-myo-inositol-1,3,4-trisphosphate 6-phosphotransferase, EC 2.7.1.127, 2.7.1.134, 2.7.1.159
   H(+) + ADP + myo-inositol 1,3,4,6-tetrakisphosphate(8-) <=> ATP + 1D-myo-inositol 1,3,4-trisphosphate(6-)  (intracellular)
   Genes: itpk1

26. D-myo-Inositol 1,3,4-trisphosphate 1-phosphohydrolase, EC 3.1.3.57
   H2O + 1D-myo-inositol 1,3,4-trisphosphate(6-) <=> D-myo-inositol (3,4)-bisphosphate + phosphate  (intracellular)
   Genes: inpp1

27. D-myo-Inositol-3,4-bisphosphate 4-phosphohydrolase, EC 3.1.3.66
   H2O + D-myo-inositol (3,4)-bisphosphate <=> 1D-myo-inositol 3-phosphate(2-) + phosphate  (intracellular)
   Genes: LOC579262

28. 1D-myo-inositol-3-phosphate lyase (isomerizing), EC 5.5.1.4
   beta-D-glucose 6-phosphate(2-) <=> 1D-myo-inositol 3-phosphate(2-)  (intracellular)
   Genes: isyna1

29. ATP:1D-myo-inositol 1,3,4,5,6-pentakisphosphate 2-phosphotransferase, EC 2.7.1.158
   H(+) + 1D-myo-inositol hexakisphosphate + ADP <=> ATP + myo-inositol 1,3,4,5,6-pentakisphosphate(10-)  (intracellular)
   Genes: ippk

30. ATP:1D-myo-inositol-1,4,5-trisphosphate 6-phosphotransferase, EC 2.7.1.134, 2.7.1.151
   H(+) + ADP + myo-inositol 1,3,4,5,6-pentakisphosphate(10-) <=> 1D-myo-inositol 1,4,5,6-tetrakisphosphate(8-) + ATP  (intracellular)
   Genes: ipmk

31. ATP:1D-myo-inositol-3,4,5,6-tetrakisphosphate 1-phosphotransferase, EC 2.7.1.134, 2.7.1.151
   H(+) + ADP + myo-inositol 1,3,4,5,6-pentakisphosphate(10-) <=> 1D-myo-inositol 3,4,5,6-tetrakisphosphate(8-) + ATP  (intracellular)
   Genes: itpk1

32. 3-Oxopropanoate:NAD+ oxidoreductase (decarboxylating, CoA-acetylating), EC 1.2.1.-, 1.2.1.18, 1.2.1.27
   CoA + 3-oxopropanoate + NAD(+) <=> NADH(2-) + CO(2) + acetyl-CoA(4-)  (intracellular)
   Genes: aldh6a1

33. 3-Oxopropanoate:NADP+ oxidoreductase (decarboxylating, CoA-acetylating), EC 1.2.1.-, 1.2.1.18
   CO(2) + acetyl-CoA(4-) + NADPH <=> CoA + 3-oxopropanoate + NADP(+)  (intracellular)
   Genes: aldh6a1